Organism: Salmo trutta. Proteins placed by automatic annotation (unreviewed entries).

Sub-pathway: acetoacetate from (S)-3-hydroxy-3-methylglutaryl-CoA
Step 1 of 1: hydroxymethylglutaryl-CoA lyase (EC 4.1.3.4). Genes: HMGCL (A0A674A4A1), HMGCLL1 (A0A674CYA0)
  (3S)-3-hydroxy-3-methylglutaryl-CoA = acetoacetate + acetyl-CoA [RHEA:24404]

Pathway: (S)-3-hydroxy-3-methylglutaryl-CoA degradation (metabolic intermediate metabolism) in Salmo trutta.
